# Vitamin digestion and absorption - Camellia sinensis (tea plant)
KEGG pathway csin04977
Organism: Camellia sinensis (tea plant) (Eukaryotes > Plants > Eudicots > Tea family)
Projected from a reference pathway through KEGG orthologs, so not all of it need apply to this organism.
Class: Organismal Systems > Digestive system

Vitamins are a diverse and chemically unrelated group of organic substances that share a common feature of being essential for normal health and well-being. They catalyze numerous biochemical reactions. Because humans and other mammals cannot synthesize these compounds (except for some synthesis of niacin), they must obtain them from exogenous sources via intestinal absorption. Vitamins are classified based on their solubility in water or fat. Most of the water-soluble vitamins are transported across the small intestinal membrane by carrier-mediated mechanisms, but vitamin B12, cobalamin, is transported by a receptor-mediated mechanism. Intestinal absorption of fat-soluble vitamins requires all of the processes needed for fat absorption. After digestion, these vitamins and the products of pancreatic hydrolysis of triglycerides (TG) are emulsified by bile salts to form mixed micelles which are taken up by intestinal enterocytes and incorporated into chylomicrons (CM). CM are then secreted into the lymphatic system, and finally moves into the plasma.

Genes
114283838: LIMR family protein At5g01460-like [K14617]
